External stimuli response > salinity > SOS (Salt Overly Sensitive) signalling pathway > SOS3-SOS2 signalling
Oryza sativa Kitaake, MapMan bin assignment (PLAZA 5.0)

Identifier: 26.6.1.1
Parent bin: External stimuli response > salinity > SOS (Salt Overly Sensitive) signalling pathway
Child terms with annotated genes: External stimuli response > salinity > SOS (Salt Overly Sensitive) signalling pathway > SOS3-SOS2 signalling > calcium-dependent SOS2 activator (SOS3) (2); External stimuli response > salinity > SOS (Salt Overly Sensitive) signalling pathway > SOS3-SOS2 signalling > protein kinase (SOS2) (2); External stimuli response > salinity > SOS (Salt Overly Sensitive) signalling pathway > SOS3-SOS2 signalling > calcium-dependent regulatory protein (SCaBP8/CBL10) (2)

External stimuli response > salinity > SOS (Salt Overly Sensitive) signalling pathway > SOS3-SOS2 signalling > calcium-dependent SOS2 activator (SOS3) (2):
OsKitaake02g129700 OsKitaake02g129900

External stimuli response > salinity > SOS (Salt Overly Sensitive) signalling pathway > SOS3-SOS2 signalling > protein kinase (SOS2) (2):
- OsKitaake01g197500
- OsKitaake06g208200

External stimuli response > salinity > SOS (Salt Overly Sensitive) signalling pathway > SOS3-SOS2 signalling > calcium-dependent regulatory protein (SCaBP8/CBL10) (2):
OsKitaake01g218600, OsKitaake01g299500
